Sulfur metabolism in unclassified Blautia (metagenomic species pangenome msp_0309)
Subsystem of Gut microbiome atlas model msp_0309, a genome-scale metabolic model of unclassified Blautia (metagenomic species pangenome msp_0309). It holds 4 reactions.
The model file names no subsystems; reactions are grouped by the subsystem or pathway that their identifiers have in BiGG, VMH, KEGG or MetaCyc, so a group may be only a fragment of its pathway.

1. 3'-Phospho-5'-adenylyl sulfate 3'(2')-phosphohydrolase, EC 3.1.3.7
   H2O + 3-phosphoadenylylsulfate → Phosphate + H+ + APS  (cytosol)

2. Sulfur:oxygen oxidoreductase, EC 1.13.11.18
   H2O + O2 + S → H+ + Sulfite  (cytosol)

3. Sulfite:oxygen oxidoreductase, EC 1.8.3.1
   H2O + O2 + Sulfite → H2O2 + Sulfate + H+  (cytosol)

4. hydrogen-sulfide:NADP+ oxidoreductase, EC 1.8.1.2, 1.8.2.2
   3 NADPH + 4 H+ + Sulfite → 3 H2O + 3 NADP + H2S  (cytosol)